Organism: Oryza sativa Kitaake
Source: MapMan bin assignment (PLAZA 5.0)

Genes assigned to this bin (1):
- OsKitaake09g070300

MapMan bin: Chromatin organisation > post-translational histone modification > histone arginine methylation > histone methylase (PRMT1)
Identifier: 12.3.4.1
Parent bin: Chromatin organisation > post-translational histone modification > histone arginine methylation
